CTP biosynthesis via salvage pathway in Oncorhynchus tshawytscha

Class: Pyrimidine metabolism. Proteins placed by automatic annotation (unreviewed entries).

Sub-pathway: CTP from cytidine
Step 1 of 3: uridine/cytidine kinase (EC 2.7.1.48). Genes: uckl1a (A0A8C8D3N4), LOC112250342 (A0A8C8EPN8), LOC112251347 (A0A8C8FW38), UCK1 (A0A8C8GM83), uck2b (A0A8C8HWF5), uckl1b (A0A8C8IX68)
  uridine + ATP = UMP + ADP + H(+) [RHEA:16825]
  cytidine + ATP = CMP + ADP + H(+) [RHEA:24674]
Step 1 of 3: uridine/cytidine kinase (EC 2.7.1.48). Genes: uckl1a (A0A8C8CV95), LOC112250342 (A0A8C8CVM9), si:ch211-243j20.2 (A0A8C8CWU3), LOC112251347 (A0A8C8FV68), uck2b (A0A8C8I2P8), uckl1b (A0A8C8IVQ3)
  cytidine + ATP = CMP + ADP + H(+) [RHEA:24674]
  uridine + ATP = UMP + ADP + H(+) [RHEA:16825]
